Peptidoglycan biosynthesis - Paraconexibacter antarcticus
KEGG pathway parn00550
Organism: Paraconexibacter antarcticus (Prokaryotes > Bacteria > Actinomycetota > Paraconexibacter)
Projected from a reference pathway through KEGG orthologs, so not all of it need apply to this organism.
Class: Metabolism > Glycan biosynthesis and metabolism

Reactions:
UDP-N-acetyl-alpha-D-glucosamine => UDP-N-acetyl-3-(1-carboxyvinyl)-D-glucosamine. Phosphoenolpyruvate + UDP-N-acetyl-alpha-D-glucosamine <=> UDP-N-acetyl-3-(1-carboxyvinyl)-D-glucosamine + Orthophosphate (R00660, EC 2.5.1.7). Catalysed by UDP-N-acetylglucosamine 1-carboxyvinyltransferase: murA (NBH00_16245).
UDP-N-acetyl-3-(1-carboxyvinyl)-D-glucosamine => UDP-N-acetylmuramate. UDP-N-acetylmuramate + NAD+ <=> UDP-N-acetyl-3-(1-carboxyvinyl)-D-glucosamine + NADH + H+ (R03191, EC 1.3.1.98). Catalysed by UDP-N-acetylmuramate dehydrogenase: NBH00_03385.
UDP-N-acetylmuramate => UDP-N-acetylmuramoyl-L-alanine. ATP + UDP-N-acetylmuramate + L-Alanine <=> ADP + Orthophosphate + UDP-N-acetylmuramoyl-L-alanine (R03193, EC 6.3.2.8). Catalysed by UDP-N-acetylmuramate--alanine ligase: NBH00_17560.
UDP-N-acetylmuramoyl-L-alanine => UDP-N-acetylmuramoyl-L-alanyl-D-glutamate. ATP + UDP-N-acetylmuramoyl-L-alanine + D-Glutamate <=> ADP + Orthophosphate + UDP-N-acetylmuramoyl-L-alanyl-D-glutamate (R02783, EC 6.3.2.9). Catalysed by UDP-N-acetylmuramoylalanine--D-glutamate ligase: NBH00_17575.
UDP-N-acetylmuramoyl-L-alanyl-gamma-D-glutamyl-L-lysine + D-Alanyl-D-alanine => UDPMurNAc(oyl-L-Ala-D-gamma-Glu-L-Lys-D-Ala-D-Ala). ATP + UDP-N-acetylmuramoyl-L-alanyl-gamma-D-glutamyl-L-lysine + D-Alanyl-D-alanine <=> ADP + Orthophosphate + UDPMurNAc(oyl-L-Ala-D-gamma-Glu-L-Lys-D-Ala-D-Ala) (R04573, EC 6.3.2.10). Catalysed by UDP-N-acetylmuramoyl-tripeptide--D-alanyl-D-alanine ligase: NBH00_17585.
UDPMurNAc(oyl-L-Ala-D-gamma-Glu-L-Lys-D-Ala-D-Ala) + di-trans,poly-cis-Undecaprenyl phosphate => MurAc(oyl-L-Ala-D-gamma-Glu-L-Lys-D-Ala-D-Ala)-diphospho-undecaprenol. UDPMurNAc(oyl-L-Ala-D-gamma-Glu-L-Lys-D-Ala-D-Ala) + di-trans,poly-cis-Undecaprenyl phosphate <=> UMP + MurAc(oyl-L-Ala-D-gamma-Glu-L-Lys-D-Ala-D-Ala)-diphospho-undecaprenol (R05629, EC 2.7.8.13). Catalysed by phospho-N-acetylmuramoyl-pentapeptide-transferase: mraY (NBH00_17580).
MurAc(oyl-L-Ala-D-gamma-Glu-L-Lys-D-Ala-D-Ala)-diphospho-undecaprenol => Undecaprenyl-diphospho-N-acetylmuramoyl-(N-acetylglucosamine)-L-alanyl-gamma-D-glutamyl-L-lysyl-D-alanyl-D-alanine. MurAc(oyl-L-Ala-D-gamma-Glu-L-Lys-D-Ala-D-Ala)-diphospho-undecaprenol + UDP-N-acetyl-alpha-D-glucosamine <=> Undecaprenyl-diphospho-N-acetylmuramoyl-(N-acetylglucosamine)-L-alanyl-gamma-D-glutamyl-L-lysyl-D-alanyl-D-alanine + UDP (R05662, EC 2.4.1.227). Catalysed by UDP-N-acetylglucosamine--N-acetylmuramyl-(pentapeptide) pyrophosphoryl-undecaprenol N-acetylglucosamine transferase: NBH00_17565.
Undecaprenyl-diphospho-N-acetylmuramoyl-(N-acetylglucosamine)-L-alanyl-gamma-D-glutamyl-L-lysyl-D-alanyl-D-alanine => Undecaprenyl-diphospho-N-acetylmuramoyl-(N-acetylglucosamine)-L-alanyl-D-isoglutaminyl-L-lysyl-D-alanyl-D-alanine. ATP + Undecaprenyl-diphospho-N-acetylmuramoyl-(N-acetylglucosamine)-L-alanyl-gamma-D-glutamyl-L-lysyl-D-alanyl-D-alanine + Ammonia <=> ADP + Orthophosphate + Undecaprenyl-diphospho-N-acetylmuramoyl-(N-acetylglucosamine)-L-alanyl-D-isoglutaminyl-L-lysyl-D-alanyl-D-alanine (R05030, EC 6.3.5.13). Catalysed by lipid II isoglutaminyl synthase (glutamine-hydrolysing): NBH00_15760; lipid II isoglutaminyl synthase (glutamine-hydrolysing): NBH00_15770.
UDP-N-acetylmuramoyl-L-alanyl-D-glutamate => UDP-N-acetylmuramoyl-L-alanyl-gamma-D-glutamyl-meso-2,6-diaminopimelate. ATP + UDP-N-acetylmuramoyl-L-alanyl-D-glutamate + meso-2,6-Diaminoheptanedioate <=> ADP + Orthophosphate + UDP-N-acetylmuramoyl-L-alanyl-gamma-D-glutamyl-meso-2,6-diaminopimelate (R02788, EC 6.3.2.13). Catalysed by UDP-N-acetylmuramoyl-L-alanyl-D-glutamate--2,6-diaminopimelate ligase: NBH00_17590.
UDP-N-acetylmuramoyl-L-alanyl-gamma-D-glutamyl-meso-2,6-diaminopimelate + D-Alanyl-D-alanine => UDP-N-acetylmuramoyl-L-alanyl-D-glutamyl-6-carboxy-L-lysyl-D-alanyl-D-alanine. ATP + UDP-N-acetylmuramoyl-L-alanyl-gamma-D-glutamyl-meso-2,6-diaminopimelate + D-Alanyl-D-alanine <=> ADP + Orthophosphate + UDP-N-acetylmuramoyl-L-alanyl-D-glutamyl-6-carboxy-L-lysyl-D-alanyl-D-alanine (R04617, EC 6.3.2.10). Catalysed by UDP-N-acetylmuramoyl-tripeptide--D-alanyl-D-alanine ligase: NBH00_17585.
UDP-N-acetylmuramoyl-L-alanyl-D-glutamyl-6-carboxy-L-lysyl-D-alanyl-D-alanine + di-trans,poly-cis-Undecaprenyl phosphate => Undecaprenyl-diphospho-N-acetylmuramoyl-L-alanyl-D-glutamyl-meso-2,6-diaminopimeloyl-D-alanyl-D-alanine. UDP-N-acetylmuramoyl-L-alanyl-D-glutamyl-6-carboxy-L-lysyl-D-alanyl-D-alanine + di-trans,poly-cis-Undecaprenyl phosphate <=> UMP + Undecaprenyl-diphospho-N-acetylmuramoyl-L-alanyl-D-glutamyl-meso-2,6-diaminopimeloyl-D-alanyl-D-alanine (R05630, EC 2.7.8.13). Catalysed by phospho-N-acetylmuramoyl-pentapeptide-transferase: mraY.
Undecaprenyl-diphospho-N-acetylmuramoyl-L-alanyl-D-glutamyl-meso-2,6-diaminopimeloyl-D-alanyl-D-alanine => Undecaprenyl-diphospho-N-acetylmuramoyl-(N-acetylglucosamine)-L-alanyl-D-glutamyl-meso-2,6-diaminopimeloyl-D-alanyl-D-alanine. Undecaprenyl-diphospho-N-acetylmuramoyl-L-alanyl-D-glutamyl-meso-2,6-diaminopimeloyl-D-alanyl-D-alanine + UDP-N-acetyl-alpha-D-glucosamine <=> Undecaprenyl-diphospho-N-acetylmuramoyl-(N-acetylglucosamine)-L-alanyl-D-glutamyl-meso-2,6-diaminopimeloyl-D-alanyl-D-alanine + UDP (R05032, EC 2.4.1.227). Catalysed by UDP-N-acetylglucosamine--N-acetylmuramyl-(pentapeptide) pyrophosphoryl-undecaprenol N-acetylglucosamine transferase: NBH00_17565.
UDP-N-acetyl-3-(1-carboxyvinyl)-D-glucosamine => UDP-N-acetylmuramate. UDP-N-acetylmuramate + NADP+ <=> UDP-N-acetyl-3-(1-carboxyvinyl)-D-glucosamine + NADPH + H+ (R03192, EC 1.3.1.98). Catalysed by UDP-N-acetylmuramate dehydrogenase: NBH00_03385.
D-Alanine <=> D-Alanyl-D-alanine. ATP + 2 D-Alanine <=> ADP + Orthophosphate + D-Alanyl-D-alanine (R01150, EC 6.3.2.4). Catalysed by D-alanine-D-alanine ligase: NBH00_25080, NBH00_00090.
trans,trans-Farnesyl diphosphate => di-trans,poly-cis-Undecaprenyl diphosphate. trans,trans-Farnesyl diphosphate + 8 Isopentenyl diphosphate <=> di-trans,poly-cis-Undecaprenyl diphosphate + 8 Diphosphate (R06447, EC 2.5.1.31). Catalysed by undecaprenyl diphosphate synthase: uppS (NBH00_16150).
di-trans,poly-cis-Undecaprenyl diphosphate => di-trans,poly-cis-Undecaprenyl phosphate. di-trans,poly-cis-Undecaprenyl diphosphate + H2O <=> di-trans,poly-cis-Undecaprenyl phosphate + Orthophosphate (R05627, EC 3.6.1.27). Catalysed by undecaprenyl-diphosphatase: NBH00_00500, NBH00_02730, NBH00_02735; undecaprenyl-diphosphatase: NBH00_16750.

Other genes on the map:
NBH00_13495: penicillin-binding protein 2 [K05515; EC 3.4.16.4]
NBH00_17620: penicillin-binding protein 2 [K03587; EC 3.4.16.4]
NBH00_18450: hypothetical protein [K03587; EC 3.4.16.4]
NBH00_00080: penicillin-binding protein 2 [K05364]
NBH00_00850: D-alanyl-D-alanine carboxypeptidase [K07258; EC 3.4.16.4]
NBH00_12400: D-alanyl-D-alanine carboxypeptidase [K07258; EC 3.4.16.4]
dacB (NBH00_05000): D-alanyl-D-alanine carboxypeptidase/D-alanyl-D-alanine-endopeptidase [K07259; EC 3.4.16.4, 3.4.21.-]
